Organism: Streptomyces aquilus. Proteins placed by automatic annotation (unreviewed entries).

Member: D-alanine--D-alanine ligase (EC 6.3.2.4). Genes: vanA (EJC51_03785, A0A3S9HT18), ddl (EJC51_34060, A0A3S9I8G0)
  2 D-alanine + ATP = D-alanyl-D-alanine + ADP + phosphate + H(+) [RHEA:11224]
Member: UDP-N-acetylmuramate dehydrogenase (EC 1.3.1.98). Genes: murB (EJC51_28915, A0A3S9I5T8)
  UDP-N-acetyl-alpha-D-muramate + NADP(+) = UDP-N-acetyl-3-O-(1-carboxyvinyl)-alpha-D-glucosamine + NADPH + H(+) [RHEA:12248]
Member: UDP-N-acetylmuramoyl-L-alanine--D-glutamate ligase (EC 6.3.2.9). Genes: murD (EJC51_14050, A0A3Q9C4E5)
  UDP-N-acetyl-alpha-D-muramoyl-L-alanine + D-glutamate + ATP = UDP-N-acetyl-alpha-D-muramoyl-L-alanyl-D-glutamate + ADP + phosphate + H(+) [RHEA:16429]
Member: UDP-N-acetylglucosamine 1-carboxyvinyltransferase (EC 2.5.1.7). Genes: murA (EJC51_20095, A0A3Q9C0L4)
  phosphoenolpyruvate + UDP-N-acetyl-alpha-D-glucosamine = UDP-N-acetyl-3-O-(1-carboxyvinyl)-alpha-D-glucosamine + phosphate [RHEA:18681]
Member: UDP-N-acetylmuramate--L-alanine ligase (EC 6.3.2.8). Genes: murC (EJC51_36145, A0A3S9I9L3)
  UDP-N-acetyl-alpha-D-muramate + L-alanine + ATP = UDP-N-acetyl-alpha-D-muramoyl-L-alanine + ADP + phosphate + H(+) [RHEA:23372]
Member: UDP-N-acetylmuramoyl-L-alanyl-D-glutamate--2,6-diaminopimelate ligase (EC 6.3.2.13). Genes: murE (EJC51_14065, A0A3S9HYI1)
  UDP-N-acetyl-alpha-D-muramoyl-L-alanyl-D-glutamate + meso-2,6-diaminopimelate + ATP = UDP-N-acetyl-alpha-D-muramoyl-L-alanyl-gamma-D-glutamyl-meso-2,6-diaminopimelate + ADP + phosphate + H(+) [RHEA:23676]
Member: UDP-N-acetylmuramoyl-tripeptide--D-alanyl-D-alanine ligase (EC 6.3.2.10). Genes: murF (EJC51_14060, A0A3Q9BY36), murF (EJC51_03775, A0A3S9HTE2)
  D-alanyl-D-alanine + UDP-N-acetyl-alpha-D-muramoyl-L-alanyl-gamma-D-glutamyl-meso-2,6-diaminopimelate + ATP = UDP-N-acetyl-alpha-D-muramoyl-L-alanyl-gamma-D-glutamyl-meso-2,6-diaminopimeloyl-D-alanyl-D-alanine + ADP + phosphate + H(+) [RHEA:28374]
Member: phospho-N-acetylmuramoyl-pentapeptide-transferase (EC 2.7.8.13). Genes: mraY (EJC51_14055, A0A3S9IFR5)
  UDP-N-acetyl-alpha-D-muramoyl-L-alanyl-gamma-D-glutamyl-meso-2,6-diaminopimeloyl-D-alanyl-D-alanine + di-trans,octa-cis-undecaprenyl phosphate = di-trans,octa-cis-undecaprenyl diphospho-N-acetyl-alpha-D-muramoyl-L-alanyl-D-glutamyl-meso-2,6-diaminopimeloyl-D-alanyl-D-alanine + UMP [RHEA:28386]
Member: undecaprenyldiphospho-muramoylpentapeptide beta-N-acetylglucosaminyltransferase (EC 2.4.1.227). Genes: murG (EJC51_14040, A0A3Q9C1L1), murG (EJC51_00215, A0A3S9IHG5)
  di-trans,octa-cis-undecaprenyl diphospho-N-acetyl-alpha-D-muramoyl-L-alanyl-D-glutamyl-meso-2,6-diaminopimeloyl-D-alanyl-D-alanine + UDP-N-acetyl-alpha-D-glucosamine = di-trans,octa-cis-undecaprenyl diphospho-[N-acetyl-alpha-D-glucosaminyl-(1->4)]-N-acetyl-alpha-D-muramoyl-L-alanyl-D-glutamyl-meso-2,6-diaminopimeloyl-D-alanyl-D-alanine + UDP + H(+) [RHEA:31227]
Member: lipid II isoglutaminyl synthase (glutamine-hydrolyzing) (EC 6.3.5.13); glutaminase (EC 3.5.1.2). Genes: gatD (EJC51_08505, A0A3S9HVL3)
  beta-D-GlcNAc-(1->4)-Mur2Ac(oyl-L-Ala-gamma-D-Glu-L-Lys-D-Ala-D-Ala)-di-trans,octa-cis-undecaprenyl diphosphate + L-glutamine + ATP + H2O = beta-D-GlcNAc-(1->4)-Mur2Ac(oyl-L-Ala-D-isoglutaminyl-L-Lys-D-Ala-D-Ala)-di-trans,octa-cis-undecaprenyl diphosphate + L-glutamate + ADP + phosphate + H(+) [RHEA:57928]
  L-glutamine + H2O = L-glutamate + NH4(+) [RHEA:15889]
Member: lipid II isoglutaminyl synthase (glutamine-hydrolyzing) (EC 6.3.5.13). Genes: murT (EJC51_08500, A0A3S9HVM5)
  beta-D-GlcNAc-(1->4)-Mur2Ac(oyl-L-Ala-gamma-D-Glu-L-Lys-D-Ala-D-Ala)-di-trans,octa-cis-undecaprenyl diphosphate + L-glutamine + ATP + H2O = beta-D-GlcNAc-(1->4)-Mur2Ac(oyl-L-Ala-D-isoglutaminyl-L-Lys-D-Ala-D-Ala)-di-trans,octa-cis-undecaprenyl diphosphate + L-glutamate + ADP + phosphate + H(+) [RHEA:57928]
  beta-D-GlcNAc-(1->4)-Mur2Ac(oyl-L-Ala-gamma-D-Glu-L-Lys-D-Ala-D-Ala)-di-trans,octa-cis-undecaprenyl diphosphate + ATP = beta-D-GlcNAc-(1->4)-Mur2Ac(oyl-L-Ala-gamma-D-O-P-Glu-L-Lys-D-Ala-D-Ala)-di-trans,octa-cis-undecaprenyl diphosphate + ADP [RHEA:59488]
  beta-D-GlcNAc-(1->4)-Mur2Ac(oyl-L-Ala-gamma-D-O-P-Glu-L-Lys-D-Ala-D-Ala)-di-trans,octa-cis-undecaprenyl diphosphate + NH4(+) = beta-D-GlcNAc-(1->4)-Mur2Ac(oyl-L-Ala-D-isoglutaminyl-L-Lys-D-Ala-D-Ala)-di-trans,octa-cis-undecaprenyl diphosphate + phosphate + H(+) [RHEA:57932]
Other members. Genes: EJC51_14405 (A0A3Q9BUR3), EJC51_16850 (A0A3Q9C2D1), EJC51_30580 (A0A3Q9C3P2), EJC51_38795 (A0A3Q9C443), EJC51_29335 (A0A3Q9C4Q9), EJC51_44845 (A0A3Q9C5I6), EJC51_30200 (A0A3Q9C6Y6), EJC51_33415 (A0A3Q9C8D9), EJC51_21725 (A0A3S9I293), EJC51_33410 (A0A3S9I881), EJC51_41845 (A0A3S9ICL8)

Pathway: peptidoglycan biosynthesis (cell wall biogenesis) in Streptomyces aquilus.
